Organism: Ceratophyllum demersum
Source: MapMan bin assignment (PLAZA 5.0)

Genes assigned to this bin (3):
- CDE05G3237
- CDE02G2315
- CDE07G2009

MapMan bin: Chromatin organisation > nucleosome remodeling > SWI/SNF chromatin remodeling complexes > plant-specific components > component DSSP-related
Identifier: 12.4.1.3.3
Parent bin: Chromatin organisation > nucleosome remodeling > SWI/SNF chromatin remodeling complexes > plant-specific components
